L-isoleucine biosynthesis in Pseudobacteroides cellulosolvens ATCC 35603 = DSM 2933

Class: Amino-acid biosynthesis. Proteins placed by automatic annotation (unreviewed entries).

Sub-pathway: L-isoleucine from 2-oxobutanoate
Step 1 of 4: acetolactate synthase (EC 2.2.1.6). Genes: Bccel_1501 (A0A0L6JKE3), Bccel_1502 (A0A0L6JKG1), Bccel_4414 (A0A0L6JTY5), Bccel_4553 (A0A0L6JU86)
  2 pyruvate + H(+) = (2S)-2-acetolactate + CO2 [RHEA:25249]
Step 2 of 4: ketol-acid reductoisomerase (NADP(+)) (EC 1.1.1.86); ketol-acid reductoisomerase [NAD(P)(+)] (EC 1.1.1.383). Genes: ilvC (Bccel_4552, A0A0L6JTZ4)
  (2R)-2,3-dihydroxy-3-methylbutanoate + NADP(+) = (2S)-2-acetolactate + NADPH + H(+) [RHEA:22068]
  (2R,3R)-2,3-dihydroxy-3-methylpentanoate + NADP(+) = (S)-2-ethyl-2-hydroxy-3-oxobutanoate + NADPH + H(+) [RHEA:13493]
Step 3 of 4: dihydroxy-acid dehydratase (EC 4.2.1.9). Genes: ilvD (Bccel_4415, A0A0L6JTG3)
  (2R,3R)-2,3-dihydroxy-3-methylpentanoate = (S)-3-methyl-2-oxopentanoate + H2O [RHEA:27694]
  (2R)-2,3-dihydroxy-3-methylbutanoate = 3-methyl-2-oxobutanoate + H2O [RHEA:24809]
Step 4 of 4: branched-chain-amino-acid transaminase (EC 2.6.1.42). Genes: Bccel_1983 (A0A0L6JLT3)
  L-isoleucine + 2-oxoglutarate = (S)-3-methyl-2-oxopentanoate + L-glutamate [RHEA:24801]
  L-valine + 2-oxoglutarate = 3-methyl-2-oxobutanoate + L-glutamate [RHEA:24813]
  L-leucine + 2-oxoglutarate = 4-methyl-2-oxopentanoate + L-glutamate [RHEA:18321]
